CBF1 targets
Solanum lycopersicum, PlantRegMap

Transcription factor gene: Solyc03g026280.2
Product: C-repeat-binding factor-1
Method: promoter motif matches that lie in conserved elements or pass the FunTFBS conservation filter

Targets with a functional binding site (FunTFBS) (48):
ABCG8, HSFA3, PIIGLB1, RBR1, Solyc00g009040.2, Solyc00g015750.1, Solyc00g186050.1, Solyc01g067930.2, Solyc01g080130.2, Solyc01g095700.2, Solyc02g062940.2, Solyc02g078300.2, Solyc02g080650.2, Solyc02g081030.2, Solyc02g081070.2, Solyc02g081380.2, Solyc02g089440.2, Solyc02g089680.2, Solyc02g094130.2, Solyc03g025550.2, Solyc03g026220.2, Solyc03g078580.2, Solyc03g095780.1, Solyc03g098660.2, Solyc03g119140.2,
Solyc03g119350.1, Solyc04g015740.2, Solyc04g015910.1, Solyc04g049900.1, Solyc04g054170.2, Solyc04g078640.1, Solyc05g054910.2, Solyc06g035840.1, Solyc06g074070.2, Solyc07g049730.2, Solyc07g064670.2, Solyc07g065960.1, Solyc09g005850.2, Solyc09g097900.2, Solyc09g098540.2, Solyc10g038070.1, Solyc10g044740.1, Solyc10g076360.1, Solyc11g065370.1, Solyc12g009490.1, Solyc12g009840.1, Solyc12g055930.1, Solyc12g095980.1

Targets with a motif in a conserved element (212):
AFRR, CIPK6, csn5, DAD1, ERF-E5, GATB, GGH3, MKK4, MLO, Solyc00g011140.1, Solyc00g011150.1, Solyc00g011160.1, Solyc00g022070.1, Solyc00g094520.1, Solyc00g112810.1, Solyc01g007220.2, Solyc01g007710.2, Solyc01g016380.2, Solyc01g017400.1, Solyc01g058390.2, Solyc01g058490.1, Solyc01g065510.2, Solyc01g087210.2, Solyc01g088670.1, Solyc01g091820.2,
Solyc01g095640.1, Solyc01g100260.2, Solyc01g103850.2, Solyc01g107490.1, Solyc01g109660.2, Solyc01g110000.2, Solyc01g111940.2, Solyc02g043950.1, Solyc02g050200.1, Solyc02g062270.2, Solyc02g062910.1, Solyc02g065470.1, Solyc02g068750.1, Solyc02g072080.1, Solyc02g072530.1, Solyc02g078880.2, Solyc02g081210.2, Solyc02g082550.2, Solyc02g083130.2, Solyc02g085580.2, Solyc02g088170.1, Solyc02g090760.2, Solyc02g091870.2, Solyc02g093340.2, Solyc02g093980.2,
Solyc03g013220.1, Solyc03g025610.1, Solyc03g033520.2, Solyc03g051770.2, Solyc03g081220.1, Solyc03g098200.2, Solyc03g111150.2, Solyc03g113650.2, Solyc03g114420.1, Solyc03g116160.1, Solyc03g117840.2, Solyc03g119270.1, Solyc03g120300.2, Solyc03g120520.1, Solyc03g122300.1, Solyc03g123720.2, Solyc04g005160.1, Solyc04g007170.2, Solyc04g010000.2, Solyc04g011510.2, Solyc04g015470.2, Solyc04g026070.1, Solyc04g054810.2, Solyc04g077430.2, Solyc04g080230.2,
Solyc04g080860.1, Solyc04g080870.1, Solyc04g082110.2, Solyc05g007590.2, Solyc05g007600.1, Solyc05g013100.1, Solyc05g013110.1, Solyc05g013880.1, Solyc05g018330.1, Solyc05g018750.2, Solyc05g023820.2, Solyc05g045860.1, Solyc05g045870.1, Solyc05g052420.1, Solyc06g005010.1, Solyc06g005490.2, Solyc06g005640.1, Solyc06g005860.1, Solyc06g006090.1, Solyc06g007580.1, Solyc06g011630.1, Solyc06g036570.1, Solyc06g048470.2, Solyc06g060300.1, Solyc06g061100.2,
Solyc06g061110.1, Solyc06g064920.1, Solyc06g071350.2, Solyc06g072260.1, Solyc06g075300.1, Solyc06g076450.2, Solyc06g076650.2, Solyc07g006630.2, Solyc07g007030.1, Solyc07g008190.2, Solyc07g021570.1, Solyc07g021700.2, Solyc07g040730.1, Solyc07g041070.2, Solyc07g045170.2, Solyc07g052310.1, Solyc07g053580.1, Solyc07g055100.2, Solyc07g063890.2, Solyc07g064690.1, Solyc07g065040.2, Solyc07g065200.2, Solyc07g065540.1, Solyc08g005060.2, Solyc08g029280.1,
Solyc08g029290.1, Solyc08g062140.1, Solyc08g062700.2, Solyc08g065850.1, Solyc08g066120.2, Solyc08g067980.1, Solyc08g068050.2, Solyc08g074570.1, Solyc08g076610.2, Solyc08g076810.2, Solyc08g082590.2, Solyc08g082730.2, Solyc09g008210.1, Solyc09g010050.1, Solyc09g010370.2, Solyc09g010880.2, Solyc09g014160.1, Solyc09g015140.2, Solyc09g015220.1, Solyc09g056070.1, Solyc09g056370.1, Solyc09g060090.2, Solyc09g074360.2, Solyc09g074690.2, Solyc09g074970.2,
Solyc09g075280.1, Solyc09g082380.2, Solyc09g082800.2, Solyc09g083280.2, Solyc10g006140.2, Solyc10g006250.2, Solyc10g006360.1, Solyc10g006410.2, Solyc10g018600.1, Solyc10g044450.1, Solyc10g051340.1, Solyc10g055520.1, Solyc10g076420.1, Solyc10g076580.1, Solyc10g079510.1, Solyc10g081020.1, Solyc10g083140.1, Solyc10g083260.1, Solyc10g085050.1, Solyc10g085300.1, Solyc11g005910.1, Solyc11g008150.1, Solyc11g008580.1, Solyc11g011040.1, Solyc11g013270.1,
Solyc11g013530.1, Solyc11g030380.1, Solyc11g030390.1, Solyc11g030880.1, Solyc11g030910.1, Solyc11g044830.1, Solyc11g045050.1, Solyc11g056300.1, Solyc11g056530.1, Solyc11g063510.1, Solyc11g065260.1, Solyc11g068550.1, Solyc11g070050.1, Solyc11g070060.1, Solyc11g072070.1, Solyc11g072160.1, Solyc11g072440.1, Solyc12g005530.1, Solyc12g005540.1, Solyc12g009030.1, Solyc12g010390.1, Solyc12g013470.1, Solyc12g036610.1, Solyc12g038070.1, Solyc12g042340.1,
Solyc12g044610.1, Solyc12g056170.1, Solyc12g056420.1, Solyc12g056830.1, Solyc12g077470.1, Solyc12g089220.1, Solyc12g089330.1, Solyc12g099280.1, Solyc12g099710.1, SWI3D, TCP15, TRM13/14/15/33a
